MapMan bin: Protein translocation > chloroplast > thylakoid membrane Sec1 translocation system > component SecA1
Species: Magnolia biondii
Database: MapMan bin assignment (PLAZA 5.0)
Identifier: 23.1.5.1
Parent bin: Protein translocation > chloroplast > thylakoid membrane Sec1 translocation system

Genes assigned to this bin (1):
- MBI19_g30287_MAGBIO
